# Chromatin organisation > histone chaperone activities > CAF1 histone chaperone complex > component CAF1b/FAS2

Organism: Schrenkiella parvula
Source: MapMan bin assignment (PLAZA 5.0)

Genes assigned to this bin (1):
- Sp2g27690

Identifier: 12.2.1.2
Parent bin: Chromatin organisation > histone chaperone activities > CAF1 histone chaperone complex
